Complex: Predicted complex ARHGEF38-CLASP1-CLASP2-MARK2 and others
Organism: Homo sapiens
Complex Portal accession: CPX-20947

Components:
CLASP2 (CLIP-associating protein 2, UniProt O75122)
MTCL2 (Microtubule cross-linking factor 2, UniProt O94964)
MARK2 (Serine/threonine-protein kinase MARK2, UniProt Q7KZI7)
CLASP1 (CLIP-associating protein 1, UniProt Q7Z460)
ARHGEF38 (Rho guanine nucleotide exchange factor 38, UniProt Q9NXL2)
MTCL1 (Microtubule cross-linking factor 1, UniProt Q9Y4B5)

hu.MAP: huMAP3_10707.1
Evidence: machine learning method evidence used in automatic assertion (ECO:0008004)